Glutathione metabolism in Epilithonimonas vandammei

Class: Sulfur metabolism. Proteins placed by automatic annotation (unreviewed entries).

Member: gamma-glutamyltransferase (EC 2.3.2.2); glutathione gamma-glutamate hydrolase (EC 3.4.19.13). Genes: ggt (EIB74_07695, A0A3G8Y373)
  an N-terminal (5-L-glutamyl)-[peptide] + an alpha-amino acid = 5-L-glutamyl amino acid + an N-terminal L-alpha-aminoacyl-[peptide] [RHEA:23904]
  glutathione + H2O = L-cysteinylglycine + L-glutamate [RHEA:28807]
  an S-substituted glutathione + H2O = an S-substituted L-cysteinylglycine + L-glutamate [RHEA:59468]
